# Flagellar assembly - Pluralibacter gergoviae
KEGG pathway pge02040
Organism: Pluralibacter gergoviae (Prokaryotes > Bacteria > Enterobacteria > Pluralibacter)
The steps and any description are KEGG's general ones. This genome's genes are matched to them by orthology.
Class: Cellular Processes > Cell motility

Genes
- LG71_07495: flagellar hook-basal body complex protein FliE [K02408]
- fliE (LG71_14035): flagellar hook-basal body complex protein FliE [K02408]
- fliF (LG71_07500): flagellar M-ring protein FliF [K02409]
- LG71_14030: flagellar M-ring protein FliF [K02409]
- fliG (LG71_07505): flagellar motor switch protein FliG [K02410]
- fliG (LG71_14025): flagellar motor switch protein FliG [K02410]
- LG71_07510: flagellar biosynthesis/type III secretory pathway protein [K02411]
- fliH (LG71_14020): flagellar assembly protein H [K02411]
- fliI (LG71_07515): EscN/YscN/HrcN family type III secretion system ATPase [K02412; EC 7.4.2.8]
- fliI (LG71_14015): EscN/YscN/HrcN family type III secretion system ATPase [K02412; EC 7.4.2.8]
- LG71_07520: flagellar biosynthesis protein FliJ [K02413]
- fliJ (LG71_14010): flagellar protein FliJ [K02413]
- LG71_25935: hypothetical protein [K02414]
- LG71_14005: hypothetical protein [K02414]
- LG71_07530: flagellar basal body-associated protein FliL [K02415]
- fliL (LG71_14000): flagellar basal body-associated protein FliL [K02415]
- fliM (LG71_07535): flagellar motor switch protein FliM [K02416]
- fliM (LG71_13995): flagellar motor switch protein FliM [K02416]
- fliN (LG71_07540): flagellar motor switch protein FliN [K02417]
- fliN (LG71_13990): flagellar motor switch protein FliN [K02417]
- LG71_07545: hypothetical protein [K02418]
- LG71_13985: flagellar biosynthesis protein FliO [K02418]
- fliP (LG71_07550): flagellar biosynthetic protein FliP [K02419]
- fliP (LG71_13980): flagellar biosynthetic protein FliP [K02419]
- fliQ (LG71_07555): flagellar biosynthetic protein FliQ [K02420]
- fliQ (LG71_13975): flagellar biosynthetic protein FliQ [K02420]
- fliR (LG71_07560): flagellar biosynthetic protein FliR [K02421]
- fliR (LG71_13970): flagellar biosynthetic protein FliR [K02421]
- LG71_07460: hypothetical protein [K03516]
- LG71_14380: flagellar protein flhE [K03516]
- LG71_07465: flagellar biosynthesis protein FlhA [K02400]
- LG71_14375: flagellar biosynthesis protein FlhA [K02400]
- flhB (LG71_07470): flagellar biosynthetic protein FlhB [K02401]
- flhB (LG71_14370): flagellar biosynthetic protein FlhB [K02401]
- LG71_07330: hypothetical protein [K02386]
- flgA (LG71_19025): flagellar biosynthesis protein FlgA [K02386]
- LG71_07340: flagellar biosynthesis protein FlgB [K02387]
- LG71_19020: flagellar biosynthesis protein FlgB [K02387]
- flgC (LG71_07345): flagellar basal body rod protein FlgC [K02388]
- flgC (LG71_19015): flagellar basal body rod protein FlgC [K02388]
- LG71_07350: flagellar biosynthesis protein FlgD [K02389]
- flgD (LG71_19010): flagellar basal body rod modification protein [K02389]
- LG71_07355: flagellar biosynthesis protein FlgE [K02390]
- flgE (LG71_19005): flagellar biosynthesis protein FlgE [K02390]
- flgF (LG71_07360): flagellar biosynthesis protein FlgF [K02391]
- flgF (LG71_19000): flagellar biosynthesis protein FlgF [K02391]
- flgG (LG71_07365): flagellar basal-body rod protein FlgG [K02392]
- flgG (LG71_18995): flagellar basal-body rod protein FlgG [K02392]
- flgH (LG71_07370): flagellar basal body L-ring protein [K02393]
- flgH (LG71_18990): flagellar basal body L-ring protein [K02393]
- flgI (LG71_07375): flagellar biosynthesis protein FlgA [K02394]
- flgI (LG71_18985): flagellar biosynthesis protein FlgA [K02394]
- flgJ (LG71_07380): flagellar rod assembly protein/muramidase FlgJ [K02395]
- flgJ (LG71_18980): flagellar rod assembly protein/muramidase FlgJ [K02395]
- LG71_07385: flagellar biosynthesis protein FlgK [K02396]
- flgK (LG71_18975): flagellar hook-associated protein FlgK [K02396]
- LG71_07390: flagellar biosynthesis protein FlgL [K02397]
- flgL (LG71_18970): flagellar biosynthesis protein FlgL [K02397]
- LG71_07440: flagellin [K02406]
- LG71_14100: flagellin [K02406]
- LG71_07445: flagellar cap protein [K02407]
- fliD (LG71_14095): flagellar capping protein [K02407]
- fliS (LG71_07450): flagellar protein FliS [K02422]
- fliS (LG71_14090): flagellar protein FliS [K02422]
- LG71_07455: hypothetical protein [K02423]
- LG71_14085: flagellar biosynthesis protein FliT [K02423]
- LG71_07410: flagellar motor stator protein MotA [K02556]
- LG71_14275: flagellar motor stator protein MotA [K02556]
- LG71_25930: chemotaxis protein MotB [K02557]
- motB (LG71_14280): flagellar motor protein MotB [K02557]
- LG71_19030: flagellar biosynthesis anti-sigma factor FlgM [K02398]
- LG71_07320: hypothetical protein [K02399]
- LG71_19035: hypothetical protein [K02399]
- LG71_14115: cystine transporter subunit [K02424]
- LG71_14110: flagellar regulatory protein FliZ [K02425]
- LG71_00440: RNA polymerase sigma factor RpoD [K03086]
- LG71_07400: flagellar transcriptional activator FlhD [K02403]
- LG71_14265: flagellar transcriptional activator FlhD [K02403]
- LG71_07405: transcriptional activator FlhC [K02402]
- LG71_14270: transcriptional activator FlhC [K02402]
- LG71_01220: RNA polymerase sigma-54 factor [K03092]
- fliA (LG71_07395): RNA polymerase sigma factor FliA [K02405]
- fliA (LG71_14105): RNA polymerase sigma factor FliA [K02405]
